TACR3
Organism: Equus caballus

Ligands in cell-cell communication lists:
- TAC1 (Substance P): listed by ConnectomeDB2025; inferred from the human pair; PMID 11226387
- TAC3: listed by ConnectomeDB2025; inferred from the human pair; PMID 10189055, 1312036, 8990205, 9190866
- TAC4: listed by ConnectomeDB2025; inferred from the human pair; PMID 11786503